Clusters of the STRING functional association network
Organism: Phaseolus vulgaris

Mostly uncharacterized, incl. GAGA binding protein-like family, and Uncharacterized protein At1g76660-like: V7AN87_PHAVU, V7AUG4_PHAVU, V7AVP8_PHAVU, V7B0W8_PHAVU, V7BEX5_PHAVU, V7BS64_PHAVU, V7BV22_PHAVU, V7CEH0_PHAVU, V7CHH6_PHAVU, V7CRJ4_PHAVU, V7CV62_PHAVU, V7CYC6_PHAVU
Mixed, incl. GAGA binding protein-like family, and Acetyltransferase (GNAT) family: V7AN87_PHAVU, V7AUG4_PHAVU, V7AVP8_PHAVU, V7CEH0_PHAVU, V7CHH6_PHAVU, V7CRJ4_PHAVU
Mixed, incl. Cytochrome b561 and DOMON domain-containing protein, and Mitochondrial ribosome: V7AEG0_PHAVU, V7ALM3_PHAVU, V7ANE0_PHAVU, V7APP0_PHAVU, V7AQS1_PHAVU, V7AQX9_PHAVU, V7AZT5_PHAVU, V7B0L0_PHAVU, V7B2Z8_PHAVU, V7B5E5_PHAVU, V7B7R7_PHAVU, V7B9J4_PHAVU, V7B9S6_PHAVU, V7BAF1_PHAVU, V7BFZ4_PHAVU, V7BH31_PHAVU, V7BIL9_PHAVU, V7BJN4_PHAVU, V7BKW1_PHAVU, V7BP05_PHAVU, V7BP94_PHAVU, V7BQ27_PHAVU, V7BRL0_PHAVU, V7C643_PHAVU, V7C757_PHAVU, V7C8S8_PHAVU, V7CBG5_PHAVU, V7CEQ8_PHAVU, V7CK37_PHAVU, V7CL54_PHAVU, V7CMS9_PHAVU, V7CNV4_PHAVU, V7CP01_PHAVU, V7CST0_PHAVU, V7CV43_PHAVU
Mixed, incl. Uncharacterized protein At1g76660-like, and Casparian strip membrane protein/CASP-like protein: V7B0W8_PHAVU, V7BEX5_PHAVU, V7BS64_PHAVU, V7BV22_PHAVU, V7CV62_PHAVU, V7CYC6_PHAVU
Mixed, incl. Receptor-like protein RLP12/44/30/35, and EGF domain, unclasssified subfamily: V7AUA2_PHAVU, V7BBZ5_PHAVU, V7BEH7_PHAVU, V7BP10_PHAVU, V7C3Q3_PHAVU
Mostly uncharacterized, incl. Cytokinin-induced F-Box protein AT3G44326-like, and Root cap development: T2DN88_PHAVU, V7AGX4_PHAVU, V7AMN5_PHAVU, V7APL0_PHAVU, V7AQD9_PHAVU, V7B921_PHAVU, V7BLJ9_PHAVU, V7BNV3_PHAVU, V7BQX8_PHAVU, V7BUJ4_PHAVU, V7C8S7_PHAVU, V7CUW4_PHAVU, V7D172_PHAVU
Mixed, incl. Cytokinin-induced F-Box protein AT3G44326-like, and AIR12, DOMON domain: T2DN88_PHAVU, V7BNV3_PHAVU, V7BUJ4_PHAVU, V7CUW4_PHAVU, V7D172_PHAVU
Mixed, incl. Mitochondrial ribosome, and Ribosomal protein MRP10, mitochondrial: V7AEG0_PHAVU, V7ALM3_PHAVU, V7ANE0_PHAVU, V7APP0_PHAVU, V7AQS1_PHAVU, V7AQX9_PHAVU, V7AZT5_PHAVU, V7B0L0_PHAVU, V7B2Z8_PHAVU, V7B5E5_PHAVU, V7B7R7_PHAVU, V7B9J4_PHAVU, V7B9S6_PHAVU, V7BAF1_PHAVU, V7BFZ4_PHAVU, V7BH31_PHAVU, V7BIL9_PHAVU, V7BJN4_PHAVU, V7BQ27_PHAVU, V7C643_PHAVU, V7C8S8_PHAVU, V7CBG5_PHAVU, V7CEQ8_PHAVU, V7CK37_PHAVU, V7CL54_PHAVU, V7CMS9_PHAVU, V7CNV4_PHAVU, V7CP01_PHAVU, V7CST0_PHAVU, V7CV43_PHAVU
Mixed, incl. Protein BREVIS RADIX-like, and Polysaccharide biosynthesis: V7BU70_PHAVU, V7C5W9_PHAVU, V7C9C9_PHAVU, V7CJ41_PHAVU, V7CKE7_PHAVU
Mostly uncharacterized, incl. WAT1-related protein, and Domain in FBox and BRCT domain containing plant proteins: V7AIC2_PHAVU, V7AJT6_PHAVU, V7APZ6_PHAVU, V7ARU0_PHAVU, V7AT65_PHAVU, V7ATI0_PHAVU, V7B5R2_PHAVU, V7B6F3_PHAVU, V7B8N4_PHAVU, V7B8W7_PHAVU, V7BAM1_PHAVU, V7BE24_PHAVU, V7BK89_PHAVU, V7BKF5_PHAVU, V7BLK1_PHAVU, V7BNN9_PHAVU, V7BQT1_PHAVU, V7BWB3_PHAVU, V7BYT2_PHAVU, V7C161_PHAVU, V7C4M1_PHAVU, V7C837_PHAVU, V7CCY8_PHAVU, V7CF17_PHAVU, V7CFI5_PHAVU, V7CM40_PHAVU, V7CQ35_PHAVU, V7CQW8_PHAVU, V7CU39_PHAVU, V7CYG5_PHAVU, V7D151_PHAVU
Mostly uncharacterized, incl. Domain in FBox and BRCT domain containing plant proteins, and F-box protein At3g18720-like: V7AIC2_PHAVU, V7AJT6_PHAVU, V7APZ6_PHAVU, V7ARU0_PHAVU, V7AT65_PHAVU, V7ATI0_PHAVU, V7B6F3_PHAVU, V7B8N4_PHAVU, V7BAM1_PHAVU, V7BK89_PHAVU, V7BLK1_PHAVU, V7BNN9_PHAVU, V7BQT1_PHAVU, V7BYT2_PHAVU, V7C161_PHAVU, V7C4M1_PHAVU, V7C837_PHAVU, V7CCY8_PHAVU, V7CF17_PHAVU, V7CFI5_PHAVU, V7CQ35_PHAVU, V7CQW8_PHAVU, V7CU39_PHAVU, V7CYG5_PHAVU, V7D151_PHAVU
Mostly uncharacterized, incl. F-box protein At3g18720-like, and Uncharacterized protein At1g76660-like: V7AIC2_PHAVU, V7APZ6_PHAVU, V7B6F3_PHAVU, V7BK89_PHAVU, V7BLK1_PHAVU, V7BNN9_PHAVU, V7BYT2_PHAVU, V7C4M1_PHAVU, V7C837_PHAVU, V7CCY8_PHAVU, V7CFI5_PHAVU, V7CQ35_PHAVU, V7CQW8_PHAVU, V7CU39_PHAVU, V7CYG5_PHAVU, V7D151_PHAVU
Mixed, incl. Uncharacterized protein At1g76660-like, and Domain of unknown function DUF641, plant: V7BK89_PHAVU, V7BNN9_PHAVU, V7C4M1_PHAVU, V7C837_PHAVU, V7CCY8_PHAVU, V7CFI5_PHAVU, V7CQ35_PHAVU, V7CQW8_PHAVU
Mixed, incl. Mitochondrial ribosome, and Ribosomal protein MRP10, mitochondrial: V7ANE0_PHAVU, V7APP0_PHAVU, V7AQS1_PHAVU, V7AQX9_PHAVU, V7AZT5_PHAVU, V7B0L0_PHAVU, V7B2Z8_PHAVU, V7B5E5_PHAVU, V7B7R7_PHAVU, V7B9J4_PHAVU, V7B9S6_PHAVU, V7BAF1_PHAVU, V7BH31_PHAVU, V7BIL9_PHAVU, V7BQ27_PHAVU, V7C643_PHAVU, V7C8S8_PHAVU, V7CBG5_PHAVU, V7CEQ8_PHAVU, V7CK37_PHAVU, V7CL54_PHAVU, V7CMS9_PHAVU, V7CP01_PHAVU, V7CST0_PHAVU, V7CV43_PHAVU
Mixed, incl. F-box protein At3g18720-like, and BURP domain-containing protein: V7AIC2_PHAVU, V7B6F3_PHAVU, V7BLK1_PHAVU, V7CU39_PHAVU, V7D151_PHAVU
Mixed, incl. Protein WVD2-like 7, and Zinc finger protein 3-like: V7AJT6_PHAVU, V7AT65_PHAVU, V7ATI0_PHAVU, V7B8N4_PHAVU, V7BQT1_PHAVU
Mixed, incl. Ribosomal protein L24, and Organellar large ribosomal subunit: V7ANE0_PHAVU, V7APP0_PHAVU, V7AQS1_PHAVU, V7AQX9_PHAVU, V7AZT5_PHAVU, V7B0L0_PHAVU, V7B2Z8_PHAVU, V7B5E5_PHAVU, V7B7R7_PHAVU, V7B9J4_PHAVU, V7B9S6_PHAVU, V7BIL9_PHAVU, V7BQ27_PHAVU, V7C8S8_PHAVU, V7CBG5_PHAVU, V7CEQ8_PHAVU, V7CMS9_PHAVU, V7CP01_PHAVU, V7CST0_PHAVU, V7CV43_PHAVU
Mixed, incl. Domain unknown function DUF295, and COI1, F-box: V7AUZ6_PHAVU, V7BI98_PHAVU, V7BS97_PHAVU, V7C0A4_PHAVU, PHAVU_L011000g, V7D2N0_PHAVU
Mostly uncharacterized, incl. Ribosomal protein L35, and Ribosomal protein S21: V7APP0_PHAVU, V7AQS1_PHAVU, V7AQX9_PHAVU, V7AZT5_PHAVU, V7B0L0_PHAVU, V7B2Z8_PHAVU, V7B5E5_PHAVU, V7B7R7_PHAVU, V7B9J4_PHAVU, V7BIL9_PHAVU, V7BQ27_PHAVU, V7C8S8_PHAVU, V7CBG5_PHAVU, V7CMS9_PHAVU, V7CP01_PHAVU
Mixed, incl. VQ motif-containing protein 8/17/18/20/21/25, and Expansin: V7AL52_PHAVU, V7APT3_PHAVU, V7AUU2_PHAVU, V7AWP4_PHAVU, V7AY52_PHAVU, V7B3Q2_PHAVU, V7B3Q5_PHAVU, V7B5A9_PHAVU, V7B6I3_PHAVU, V7B8C1_PHAVU, V7B8Z6_PHAVU, V7BAH4_PHAVU, V7BE70_PHAVU, V7BHY8_PHAVU, V7BJ68_PHAVU, V7BJL7_PHAVU, V7BLM9_PHAVU, V7BQI2_PHAVU, V7BTW6_PHAVU, V7BYV9_PHAVU, V7BYZ9_PHAVU, V7BZW7_PHAVU, V7C1N6_PHAVU, V7CCS1_PHAVU, V7CE88_PHAVU, V7CFF6_PHAVU, V7CJQ5_PHAVU, V7CKT4_PHAVU, V7CR39_PHAVU, V7CR60_PHAVU, V7CZ09_PHAVU, V7CZU4_PHAVU
Mixed, incl. VQ motif-containing protein 8/17/18/20/21/25, and Expansin: V7AL52_PHAVU, V7APT3_PHAVU, V7AUU2_PHAVU, V7AWP4_PHAVU, V7AY52_PHAVU, V7B3Q2_PHAVU, V7B3Q5_PHAVU, V7B5A9_PHAVU, V7B6I3_PHAVU, V7B8C1_PHAVU, V7B8Z6_PHAVU, V7BAH4_PHAVU, V7BE70_PHAVU, V7BHY8_PHAVU, V7BJL7_PHAVU, V7BLM9_PHAVU, V7BQI2_PHAVU, V7BTW6_PHAVU, V7BYV9_PHAVU, V7BYZ9_PHAVU, V7CR39_PHAVU, V7CR60_PHAVU, V7CZ09_PHAVU, V7CZU4_PHAVU
Mixed, incl. Expansin, and NAF/FISL domain: V7B3Q2_PHAVU, V7B6I3_PHAVU, V7B8Z6_PHAVU, V7BE70_PHAVU, V7BHY8_PHAVU, V7BJL7_PHAVU, V7BLM9_PHAVU, V7BTW6_PHAVU, V7BYV9_PHAVU, V7BYZ9_PHAVU, V7CR60_PHAVU, V7CZ09_PHAVU, V7CZU4_PHAVU
Mixed, incl. Dehydration-responsive element-binding protein 1A-I, and E3 ubiquitin-protein ligase PUB22/23/24-like: V7BJL7_PHAVU, V7BTW6_PHAVU, V7BYV9_PHAVU, V7BYZ9_PHAVU, V7CR60_PHAVU
Mixed, incl. Ribosomal protein S21, and 30S ribosomal protein: V7AQS1_PHAVU, V7AZT5_PHAVU, V7B0L0_PHAVU, V7B2Z8_PHAVU, V7B5E5_PHAVU, V7B7R7_PHAVU, V7BIL9_PHAVU, V7BQ27_PHAVU, V7C8S8_PHAVU, V7CBG5_PHAVU
Mixed, incl. Ribosomal protein S21, and 30S ribosomal protein: V7AQS1_PHAVU, V7B0L0_PHAVU, V7B2Z8_PHAVU, V7B5E5_PHAVU, V7CBG5_PHAVU
Mixed, incl. Innate immune response-activating signal transduction, and VQ motif-containing protein 8/17/18/20/21/25: V7APT3_PHAVU, V7AWP4_PHAVU, V7B3Q5_PHAVU, V7B5A9_PHAVU, V7B8C1_PHAVU, V7CR39_PHAVU
Mixed, incl. Receptor-like cytosolic serine/threonine-protein kinase RBK1/2/STUNTED, and Internode patterning: V7BJ68_PHAVU, V7BZW7_PHAVU, V7C1N6_PHAVU, V7CCS1_PHAVU, V7CE88_PHAVU, V7CJQ5_PHAVU
Mixed, incl. Exine, and Glyco_18: V7AX31_PHAVU, V7BEY7_PHAVU, V7BM88_PHAVU, V7C2P6_PHAVU, V7C9T9_PHAVU
Mixed, incl. Pentatricopeptide repeat-containing protein EMB1417-like, and PORR family: V7AMM0_PHAVU, V7BAE7_PHAVU, V7BPQ4_PHAVU, V7CVS3_PHAVU, V7CXV7_PHAVU
Mixed, incl. Mitochondrial L-ornithine transmembrane transport, and Glycosyltransferase 34: V7AKR4_PHAVU, V7AT25_PHAVU, V7B015_PHAVU, V7B0J7_PHAVU, V7BFP7_PHAVU, V7BH21_PHAVU, V7BH92_PHAVU, V7BUX4_PHAVU, V7BZV4_PHAVU, V7C0F2_PHAVU, V7C2R4_PHAVU, V7C9Y7_PHAVU, V7CAS3_PHAVU, V7CBC9_PHAVU, V7CCR9_PHAVU, V7CEZ4_PHAVU, V7CHE2_PHAVU, V7CHN9_PHAVU, V7CM18_PHAVU, V7CNW7_PHAVU, V7CQY5_PHAVU
Mixed, incl. Mitochondrial L-ornithine transmembrane transport, and Glycosyltransferase 34: V7AKR4_PHAVU, V7B015_PHAVU, V7BFP7_PHAVU, V7BUX4_PHAVU, V7CAS3_PHAVU, V7CCR9_PHAVU, V7CEZ4_PHAVU, V7CHE2_PHAVU, V7CHN9_PHAVU, V7CM18_PHAVU, V7CNW7_PHAVU, V7CQY5_PHAVU
Xyloglucan biosynthetic process, and Glycosyltransferase family 43: V7AKR4_PHAVU, V7B015_PHAVU, V7BFP7_PHAVU, V7CCR9_PHAVU, V7CHE2_PHAVU
Mitochondrial L-ornithine transmembrane transport, and Glycosyltransferase 34: V7CAS3_PHAVU, V7CEZ4_PHAVU, V7CHN9_PHAVU, V7CM18_PHAVU, V7CNW7_PHAVU, V7CQY5_PHAVU
Mixed, incl. LOB domain-containing protein, and Transcription factor bHLH95-like, basic helix-loop-helix domain: V7AT25_PHAVU, V7B0J7_PHAVU, V7BH21_PHAVU, V7BH92_PHAVU, V7BZV4_PHAVU, V7C2R4_PHAVU
Mixed, incl. CO/COL/TOC1, conserved site, and RING finger protein Unkempt-like: T2DML5_PHAVU, V7AFK4_PHAVU, V7AGR4_PHAVU, V7AGW3_PHAVU, V7AK70_PHAVU, V7AKZ8_PHAVU, V7APA3_PHAVU, V7APW6_PHAVU, V7ASD7_PHAVU, V7ASP5_PHAVU, V7AX47_PHAVU, V7AXL9_PHAVU, V7AXV9_PHAVU, V7AYI4_PHAVU, V7AYI8_PHAVU, V7AZH4_PHAVU, V7B1Z5_PHAVU, V7B6F8_PHAVU, V7B7R0_PHAVU, V7B9K0_PHAVU, V7BBE9_PHAVU, V7BCB8_PHAVU, V7BEZ3_PHAVU, V7BH37_PHAVU, V7BMV3_PHAVU, V7BN08_PHAVU, V7BQR2_PHAVU, V7BSP6_PHAVU, V7BTG7_PHAVU, V7BV00_PHAVU, V7BYW7_PHAVU, V7C426_PHAVU, V7C467_PHAVU, V7C6N5_PHAVU, V7C700_PHAVU, V7C7C2_PHAVU, V7C8D0_PHAVU, V7C8K2_PHAVU, V7CBY0_PHAVU, V7CCD0_PHAVU, V7CE62_PHAVU, V7CEL9_PHAVU, V7CKU6_PHAVU, V7CKV2_PHAVU, V7CLS1_PHAVU, V7CPX6_PHAVU, V7CSC5_PHAVU, V7CTD3_PHAVU, V7CU26_PHAVU, V7CZF7_PHAVU, V7D115_PHAVU
Mostly uncharacterized, incl. RING finger protein Unkempt-like, and Anaerobic respiration: T2DML5_PHAVU, V7AFK4_PHAVU, V7AGR4_PHAVU, V7AGW3_PHAVU, V7AK70_PHAVU, V7AKZ8_PHAVU, V7APW6_PHAVU, V7ASD7_PHAVU, V7AX47_PHAVU, V7AXL9_PHAVU, V7AXV9_PHAVU, V7AYI8_PHAVU, V7AZH4_PHAVU, V7B1Z5_PHAVU, V7B6F8_PHAVU, V7B7R0_PHAVU, V7BCB8_PHAVU, V7BEZ3_PHAVU, V7BH37_PHAVU, V7BQR2_PHAVU, V7BSP6_PHAVU, V7BTG7_PHAVU, V7BV00_PHAVU, V7BYW7_PHAVU, V7C467_PHAVU, V7C6N5_PHAVU, V7CBY0_PHAVU, V7CKU6_PHAVU, V7CKV2_PHAVU, V7CPX6_PHAVU, V7CSC5_PHAVU, V7CTD3_PHAVU, V7D115_PHAVU
Mixed, incl. RING finger protein Unkempt-like, and Anaerobic respiration: T2DML5_PHAVU, V7AFK4_PHAVU, V7AGR4_PHAVU, V7AGW3_PHAVU, V7AKZ8_PHAVU, V7ASD7_PHAVU, V7AX47_PHAVU, V7AXL9_PHAVU, V7AXV9_PHAVU, V7AZH4_PHAVU, V7B1Z5_PHAVU, V7B6F8_PHAVU, V7B7R0_PHAVU, V7BCB8_PHAVU, V7BEZ3_PHAVU, V7BH37_PHAVU, V7BQR2_PHAVU, V7BSP6_PHAVU, V7BTG7_PHAVU, V7BV00_PHAVU, V7BYW7_PHAVU, V7C467_PHAVU, V7C6N5_PHAVU, V7CBY0_PHAVU, V7CKU6_PHAVU, V7CKV2_PHAVU, V7CSC5_PHAVU, V7CTD3_PHAVU
Mixed, incl. RING finger protein Unkempt-like, and Anaerobic respiration: T2DML5_PHAVU, V7AFK4_PHAVU, V7AGR4_PHAVU, V7AGW3_PHAVU, V7ASD7_PHAVU, V7AX47_PHAVU, V7AXL9_PHAVU, V7AXV9_PHAVU, V7AZH4_PHAVU, V7B1Z5_PHAVU, V7B6F8_PHAVU, V7B7R0_PHAVU, V7BCB8_PHAVU, V7BH37_PHAVU, V7BQR2_PHAVU, V7BSP6_PHAVU, V7BV00_PHAVU, V7BYW7_PHAVU, V7C467_PHAVU, V7CKU6_PHAVU, V7CKV2_PHAVU
Mixed, incl. RING finger protein Unkempt-like, and MYB-like transcription factor EOBI/EOBII-like, plant: T2DML5_PHAVU, V7AFK4_PHAVU, V7AGR4_PHAVU, V7AGW3_PHAVU, V7AXL9_PHAVU, V7AXV9_PHAVU, V7B6F8_PHAVU, V7BH37_PHAVU, V7BQR2_PHAVU, V7BSP6_PHAVU, V7BYW7_PHAVU, V7C467_PHAVU, V7CKV2_PHAVU
Mixed, incl. RING finger protein Unkempt-like, and SS18 family: V7AFK4_PHAVU, V7AGW3_PHAVU, V7AXL9_PHAVU, V7AXV9_PHAVU, V7BH37_PHAVU, V7BQR2_PHAVU, V7BSP6_PHAVU, V7BYW7_PHAVU
